Pathway: Propanoate metabolism - Malassezia restricta
KEGG pathway mrt00640
Organism: Malassezia restricta (Eukaryotes > Fungi > Basidiomycetes > Malasseziomycetes)
The steps and any description are KEGG's general ones. This genome's genes are matched to them by orthology.
Class: Metabolism > Carbohydrate metabolism

Malonate semialdehyde pathway, propanoyl-CoA => acetyl-CoA (module M00013, partly present):
1. Propanoyl-CoA <=> Propenoyl-CoA. Propanoyl-CoA + Oxygen <=> Propenoyl-CoA + Hydrogen peroxide (R12356, EC 1.3.3.6). Catalysed by acyl-CoA oxidase: MRET_1422.
2. Propenoyl-CoA <=> 3-Hydroxypropionyl-CoA. 3-Hydroxypropionyl-CoA <=> Propenoyl-CoA + H2O (R03045, EC 4.2.1.17, 4.2.1.-). Catalysed by enoyl-CoA hydratase: MRET_2237; multifunctional beta-oxidation protein: MRET_2377.
3. 3-Hydroxypropionyl-CoA => 3-Hydroxypropanoate. 3-Hydroxypropanoate + CoA <=> 3-Hydroxypropionyl-CoA + H2O (R03158, EC 3.1.2.4). Catalysed by 3-hydroxyisobutyryl-CoA hydrolase: MRET_1320.
4. 3-Hydroxypropanoate <=> 3-Oxopropanoate. Reaction R01608. No gene is listed for this step.
5. 3-Oxopropanoate => Acetyl-CoA. Reaction R00705 or R00706. No gene is listed for this step.

Further reactions:
* Oxaloacetate + Propanoyl-CoA <=> 2-Methylcitrate. 2-Methylcitrate + CoA <=> Propanoyl-CoA + Oxaloacetate + H2O (R00931, EC 2.3.3.5). Catalysed by 2-methylcitrate synthase: MRET_0983.
* 2-Methylcitrate => (Z)-But-2-ene-1,2,3-tricarboxylate. 2-Methylcitrate <=> (Z)-But-2-ene-1,2,3-tricarboxylate + H2O (R04424, EC 4.2.1.79). Catalysed by 2-methylcitrate dehydratase: MRET_0688.
* (2S,3R)-3-Hydroxybutane-1,2,3-tricarboxylate <=> Succinate. (2S,3R)-3-Hydroxybutane-1,2,3-tricarboxylate <=> Pyruvate + Succinate (R00409, EC 4.1.3.30). Catalysed by isocitrate/methylisocitrate lyase: MRET_1462, MRET_2511.
* Propanoyl-CoA <=> Propionyladenylate. Propionyladenylate + CoA <=> AMP + Propanoyl-CoA (R00926, EC 6.2.1.1). Catalysed by acetyl-CoA synthetase: MRET_1326.
* Propionyladenylate <=> Propanoate. ATP + Propanoate <=> Diphosphate + Propionyladenylate (R01354, EC 6.2.1.1). Catalysed by acetyl-CoA synthetase: MRET_1326.
* Enzyme N6-(dihydrolipoyl)lysine => Enzyme N6-(lipoyl)lysine. Enzyme N6-(dihydrolipoyl)lysine + NAD+ <=> Enzyme N6-(lipoyl)lysine + NADH + H+ (R07618, EC 1.8.1.4). Catalysed by dihydrolipoyl dehydrogenase: MRET_3173.
* beta-Alanine <=> 3-Oxopropanoate. beta-Alanine + 2-Oxoglutarate <=> 3-Oxopropanoate + L-Glutamate (R00908, EC 2.6.1.19). Catalysed by 4-aminobutyrate aminotransferase: MRET_2610.
* Acetyl-CoA => Malonyl-CoA. ATP + Acetyl-CoA + HCO3- <=> ADP + Orthophosphate + Malonyl-CoA (R00742, EC 6.4.1.2). Catalysed by acetyl-CoA carboxylase / biotin carboxylase 1: MRET_0872.
* Succinate <=> Succinyl-CoA. GTP + Succinate + CoA <=> GDP + Orthophosphate + Succinyl-CoA (R00432, EC 6.2.1.4). Catalysed by succinyl-CoA synthetase alpha subunit: MRET_0161; succinyl-CoA synthetase beta subunit: MRET_2134.
